Thermoanaerobacterium sp. RBIITD

Carbohydrate-active enzymes of this genome, by CAZy family (locus or protein name [GenBank protein]).
Taxonomy ID: 1550240
Lineage: cellular organisms; Bacteria; Bacillati; Bacillota; Clostridia; Thermoanaerobacterales; Thermoanaerobacteraceae; Thermoanaerobacterium; unclassified Thermoanaerobacterium
Glycoside Hydrolases (GH) in 53 proteins; GlycosylTransferases (GT) in 40 proteins; Polysaccharide Lyases (PL) in 2 proteins; Carbohydrate Esterases (CE) in 9 proteins; Carbohydrate-Binding Modules (CBM) in 15 proteins

GH1
  SAMN05660242_2778 [SNX55000.1]
  SAMN05660242_0852 [SNX53324.1]
  SAMN05660242_2390 [SNX54679.1]
  SAMN05660242_0853 [SNX53325.1]
GH2
  SAMN05660242_0147 [SNX52721.1]
  SAMN05660242_0930 [SNX53391.1]
GH3
  SAMN05660242_2373 [SNX54664.1]
  SAMN05660242_1048 [SNX53496.1]
  SAMN05660242_0832 [SNX53309.1]
GH4
  SAMN05660242_0957 [SNX53414.1]
  SAMN05660242_0849 [SNX53322.1]
  SAMN05660242_0937 [SNX53397.1]
GH5
  SAMN05660242_0042 [SNX52631.1]
GH10
  SAMN05660242_2347 [SNX54640.1]
  SAMN05660242_2369 [SNX54660.1]
GH13
  SAMN05660242_1199 [SNX53642.1]
GH15
  SAMN05660242_2568 [SNX54834.1]
GH18
  SAMN05660242_2908 [SNX55114.1]
  SAMN05660242_2739 [SNX54974.1]
  SAMN05660242_2895 [SNX55102.1]
GH23
  SAMN05660242_2928 [SNX55133.1]
  SAMN05660242_1717 [SNX54084.1]
  SAMN05660242_2921 [SNX55127.1]
GH31
  SAMN05660242_0321 [SNX52868.1]
  SAMN05660242_2576 [SNX54842.1]
GH32
  SAMN05660242_2083 [SNX54412.1]
GH36
  SAMN05660242_2408 [SNX54696.1]
  SAMN05660242_1534 [SNX53916.1]
GH39
  SAMN05660242_2361 [SNX54652.1]
GH42
  SAMN05660242_0931 [SNX53392.1]
GH43
  SAMN05660242_0961 [SNX53418.1]
GH51
  SAMN05660242_0927 [SNX53389.1]
  SAMN05660242_2391 [SNX54680.1]
GH52
  SAMN05660242_2351 [SNX54644.1]
  SAMN05660242_2360 [SNX54651.1]
GH67
  SAMN05660242_2348 [SNX54641.1]
GH84
  SAMN05660242_2297 [SNX54593.1]
GH95
  SAMN05660242_0932 [SNX53393.1]
GH106
  SAMN05660242_0943 [SNX53402.1]
  SAMN05660242_0935 [SNX53396.1]
GH130
  SAMN05660242_1530 [SNX53913.1]
  SAMN05660242_0044 [SNX52632.1]
  SAMN05660242_1441 [SNX53831.1]
GH170
  SAMN05660242_0845 [SNX53321.1]
GH171
  SAMN05660242_0833 [SNX53310.1]
GH172
  SAMN05660242_2082 [SNX54411.1]
GHnc
  SAMN05660242_3372 [SNX55545.1]
GT2
  SAMN05660242_1138 [SNX53583.1]
  SAMN05660242_0310 [SNX52857.1]
  SAMN05660242_1070 [SNX53517.1]
  SAMN05660242_3205 [SNX55382.1]
  SAMN05660242_2733 [SNX54972.1]
  SAMN05660242_0387 [SNX52919.1]
  SAMN05660242_3111 [SNX55289.1]
  SAMN05660242_2718 [SNX54962.1]
  SAMN05660242_0311 [SNX52858.1]
  SAMN05660242_2973 [SNX55177.1]
GT2+GT2
  SAMN05660242_0614 [SNX53119.1]
GT2+GT4
  SAMN05660242_0312 [SNX52859.1]
GT4
  SAMN05660242_0255 [SNX52811.1]
  SAMN05660242_0615 [SNX53120.1]
  SAMN05660242_3043 [SNX55231.1]
  SAMN05660242_0389 [SNX52921.1]
  SAMN05660242_1443 [SNX53833.1]
  SAMN05660242_0391 [SNX52923.1]
  SAMN05660242_0392 [SNX52924.1]
  SAMN05660242_0917 [SNX53382.1]
GT5
  SAMN05660242_0891 [SNX53358.1]
GT11
  SAMN05660242_0384 [SNX52916.1]
GT26
  SAMN05660242_2218 [SNX54520.1]
  SAMN05660242_0390 [SNX52922.1]
GT28
  SAMN05660242_1611 [SNX53985.1]
  SAMN05660242_0230 [SNX52788.1]
GT35
  SAMN05660242_2587 [SNX54852.1]
  SAMN05660242_0890 [SNX53357.1]
GT51
  SAMN05660242_0883 [SNX53350.1]
GT84+GH189+GH94
  SAMN05660242_2237 [SNX54535.1]
GT119
  SAMN05660242_0231 [SNX52789.1]
  SAMN05660242_2947 [SNX55151.1]
  SAMN05660242_2322 [SNX54616.1]
GTnc
  SAMN05660242_3306 [SNX55480.1]
  SAMN05660242_1139 [SNX53584.1]
  SAMN05660242_2822 [SNX55037.1]
  SAMN05660242_2898 [SNX55105.1]
GTnc+GT2
  SAMN05660242_2975 [SNX55179.1]
PL11
  SAMN05660242_0934 [SNX53395.1]
PL26
  SAMN05660242_0933 [SNX53394.1]
CE4
  SAMN05660242_2911 [SNX55117.1]
  SAMN05660242_2416 [SNX54704.1]
  SAMN05660242_2734 [SNX54973.1]
  SAMN05660242_2872 [SNX55083.1]
  SAMN05660242_2260 [SNX54557.1]
  SAMN05660242_3293 [SNX55467.1]
CE7
  SAMN05660242_2362 [SNX54653.1]
  SAMN05660242_1531 [SNX53914.1]
CE9
  SAMN05660242_0652 [SNX53153.1]
CBM22+CBM22+GH10+CBM9+CBM9
  SAMN05660242_2368 [SNX54659.1]
CBM34+GH13
  SAMN05660242_2557 [SNX54823.1]
CBM34+GH13+CBM20
  SAMN05660242_1449 [SNX53839.1]
CBM48+GH13
  SAMN05660242_0894 [SNX53361.1]
CBM50
  SAMN05660242_2873 [SNX55084.1]
  SAMN05660242_1560 [SNX53940.1]
  SAMN05660242_1297 [SNX53722.1]
CBM50+CBM50
  SAMN05660242_0109 [SNX52688.1]
  SAMN05660242_3235 [SNX55411.1]
  SAMN05660242_0907 [SNX53372.1]
CBM50+CBM50+CBM50+CBM50
  SAMN05660242_2099 [SNX54424.1]
CBM54
  SAMN05660242_1153 [SNX53598.1]
CBMnc
  SAMN05660242_0698 [SNX53198.1]